Pyridoxal 5'-phosphate salvage in Caballeronia sordidicola

Class: Cofactor metabolism. Proteins placed by automatic annotation (unreviewed entries).

Sub-pathway: pyridoxal 5'-phosphate from pyridoxal
Step 1 of 1: pyridoxal kinase (EC 2.7.1.35). Genes: pdxY (AWB64_01807, A0A158FU76), pdxY (BSU04_34195, A0A226WRX4), pdxY (PAMC26510_08925, A0A242N1P8)
  pyridoxal + ATP = pyridoxal 5'-phosphate + ADP + H(+) [RHEA:10224]

Sub-pathway: pyridoxal 5'-phosphate from pyridoxine 5'-phosphate
Step 1 of 1: pyridoxal 5'-phosphate synthase (EC 1.4.3.5). Genes: pdxH (AWB64_04991, A0A158HTI4), pdxH (BSU04_21860, A0A226WYX0), pdxH (PAMC26510_08860, A0A242N274)
  pyridoxine 5'-phosphate + O2 = pyridoxal 5'-phosphate + H2O2 [RHEA:15149]
  pyridoxamine 5'-phosphate + O2 + H2O = pyridoxal 5'-phosphate + H2O2 + NH4(+) [RHEA:15817]
